Pathway: Tyrosine metabolism - Kaistella haifensis
KEGG pathway khi00350
Organism: Kaistella haifensis (Prokaryotes > Bacteria > Bacteroidota > Kaistella)
The steps and any description are KEGG's general ones. This genome's genes are matched to them by orthology.
Class: Metabolism > Amino acid metabolism

## Tyrosine degradation, tyrosine => homogentisate (module M00044, partly present)
1. L-Tyrosine <=> 3-(4-Hydroxyphenyl)pyruvate. L-Tyrosine + 2-Oxoglutarate <=> 3-(4-Hydroxyphenyl)pyruvate + L-Glutamate (R00734, EC 2.6.1.1). Catalysed by aspartate aminotransferase: EG338_01150, EG338_10915, EG338_11300.
2. 3-(4-Hydroxyphenyl)pyruvate => Homogentisate. 3-(4-Hydroxyphenyl)pyruvate + Oxygen <=> Homogentisate + CO2 (R02521, EC 1.13.11.27). Catalysed by 4-hydroxyphenylpyruvate dioxygenase: hppD (EG338_07090).
3. Homogentisate => 4-Maleylacetoacetate. Homogentisate + Oxygen <=> 4-Maleylacetoacetate (R02519, EC 1.13.11.5). Catalysed by homogentisate 1,2-dioxygenase: EG338_07100.
4. 4-Maleylacetoacetate => 4-Fumarylacetoacetate. Reaction R03181. No gene is listed for this step.
5. 4-Fumarylacetoacetate => Acetoacetate + Fumarate. Acetoacetate + Fumarate <=> 4-Fumarylacetoacetate + H2O (R01364, EC 3.7.1.2). Catalysed by fumarylacetoacetase: fahA (EG338_07080).

## Further reactions
* Succinate semialdehyde => Succinate. Succinate semialdehyde + NAD+ + H2O <=> Succinate + NADH + H+ (R00713, EC 1.2.1.16). Catalysed by succinate-semialdehyde dehydrogenase / glutarate-semialdehyde dehydrogenase: EG338_00245.
* Succinate semialdehyde => Succinate. Succinate semialdehyde + NADP+ + H2O <=> Succinate + NADPH + H+ (R00714, EC 1.2.1.16, 1.2.1.79). Catalysed by succinate-semialdehyde dehydrogenase / glutarate-semialdehyde dehydrogenase: EG338_00245.
